Enzyme classification > EC_6 ligases > EC_6.2 ligase forming carbon-sulfur bond
Lactuca sativa, MapMan bin assignment (PLAZA 5.0)

Identifier: 50.6.2
Parent bin: Enzyme classification > EC_6 ligases

Genes assigned to this bin (6):
- Lsat_1_v5_gn_3_139941
- Lsat_1_v5_gn_5_119140
- Lsat_1_v5_gn_6_12401
- Lsat_1_v5_gn_6_84040
- Lsat_1_v5_gn_9_2000
- Lsat_1_v5_gn_9_81620
